Lipoprotein biosynthesis (N-acyl transfer) in Thermus thermamylovorans

Class: Protein modification. Proteins placed by automatic annotation (unreviewed entries).

Member: apolipoprotein N-acyltransferase (EC 2.3.1.269). Genes: lnt (ETP66_07650, A0A4Q9B3H2)
  N-terminal S-1,2-diacyl-sn-glyceryl-L-cysteinyl-[lipoprotein] + a glycerophospholipid = N-acyl-S-1,2-diacyl-sn-glyceryl-L-cysteinyl-[lipoprotein] + a 2-acyl-sn-glycero-3-phospholipid + H(+) [RHEA:48228]
